One subsystem of AGORA2 Enterococcus flavescens ERR2221403, a genome-scale metabolic model of Enterococcus flavescens ERR2221403, version 2.01: 14 reactions and 6 genes.

reaction | equation | compartment | EC | gene rule | PMID
isochorismate synthase | chorismate ⇌ Isochorismate | cytosol | 5.4.99.6 | ERR2221403.contigs.RAST.CDS.1978 or ERR2221403.contigs.RAST.CDS.1978 | -
2-succinyl-5-enolpyruvyl-6-hydroxy-3-cyclohexene-1-carboxylic-acid synthase | 2-Oxoglutarate + H+ + Isochorismate → 2-Succinyl-5-enolpyruvyl-6-hydroxy-3-cyclohexene-1-carboxylate + CO2 | cytosol | 2.2.1.9 | ERR2221403.contigs.RAST.CDS.1979 | -
2-succinyl-6-hydroxy-2,4-cyclohexadiene-1-carboxylate synthase | 2-Succinyl-5-enolpyruvyl-6-hydroxy-3-cyclohexene-1-carboxylate → 2-Succinyl-6-hydroxy-2,4-cyclohexadiene-1-carboxylate + Pyruvate | cytosol | 4.2.99.20 | ERR2221403.contigs.RAST.CDS.1980 | -
O-succinylbenzoate-CoA synthase | 2-Succinyl-6-hydroxy-2,4-cyclohexadiene-1-carboxylate → H2O + o-Succinylbenzoate | cytosol | 4.2.1.- | ERR2221403.contigs.RAST.CDS.1981 | -
o-succinylbenzoate-CoA ligase | ATP + CoA + o-Succinylbenzoate → AMP + Diphosphate + O-Succinylbenzoyl-CoA | cytosol | 6.2.1.26 | ERR2221403.contigs.RAST.CDS.1977 | -
1,4-dihydroxy-2-naphthoyl-CoA synthase | H+ + O-Succinylbenzoyl-CoA → 1,4-Dihydroxy-2-naphthoyl-CoA + H2O | cytosol | - | ERR2221403.contigs.RAST.CDS.1976 | -
naphthoate synthase | O-Succinylbenzoyl-CoA → CoA + 1,4-Dihydroxy-2-naphthoate | cytosol | 4.1.3.36 | ERR2221403.contigs.RAST.CDS.1976 | -
1,4-dihydroxy-2-naphthoate octaprenyltransferase | 1,4-Dihydroxy-2-naphthoate + H+ + all-trans-Octaprenyl diphosphate → 2-Demethylmenaquinol 8 + CO2 + Diphosphate | cytosol | 2.5.1.74 | - | -
S-adenosylmethione:2-demthylmenaquinole methyltransferase (menaquinone 8) | 2-Demethylmenaquinol 8 + S-Adenosyl-L-methionine → S-Adenosyl-L-homocysteine + H+ + Menaquinol 8 | cytosol | 2.1.1.163 | - | -
2-octaprenyl-6-methoxyphenol hydroxylase (anaerobic) | 2-Octaprenyl-6-methoxyphenol + 2 ATP + 3 H2O + NAD+ → 2-Octaprenyl-6-methoxy-1,4-benzoquinol + 2 ADP + 3 H+ + NADH + 2 phosphate | cytosol | 1.14.13.- | - | -
2-Octaprenyl-6-methoxy-benzoquinol methylase | 2-Octaprenyl-6-methoxy-1,4-benzoquinol + S-Adenosyl-L-methionine → 2-Octaprenyl-3-methyl-6-methoxy- 1,4-benzoquinol + S-Adenosyl-L-homocysteine + H+ | cytosol | 2.1.1.201 | - | -
2-Octaprenyl-3-methyl-6-methoxy-1,4-benzoquinol hydroxylase (anaerobic) | 2-Octaprenyl-3-methyl-6-methoxy- 1,4-benzoquinol + 2 ATP + 3 H2O + NAD+ → 2-Octaprenyl-3-methyl-5-hydroxy-6-methoxy-1,4-benzoquinol + 2 ADP + 3 H+ + NADH + 2 phosphate | cytosol | 1.14.13.- | - | -
3-Dimethylubiquinonol 3-methyltransferase | 2-Octaprenyl-3-methyl-5-hydroxy-6-methoxy-1,4-benzoquinol + S-Adenosyl-L-methionine → S-Adenosyl-L-homocysteine + H+ + Ubiquinol-8 | cytosol | 2.1.1.64 | - | -
2-Octaprenylphenol hydroxylase (anaerobic) | 2-Octaprenylphenol + 2 ATP + 3 H2O + NAD+ → 2-Octaprenyl-6-hydroxyphenol + 2 ADP + 3 H+ + NADH + 2 phosphate | cytosol | - | - | -

Subsystem: Ubiquinone and other terpenoid-quinone biosynthesis